Glycerophospholipid metabolism - Aneurinibacillus uraniidurans
KEGG pathway aud00564
Organism: Aneurinibacillus uraniidurans (Prokaryotes > Bacteria > Bacilli > Aneurinibacillus)
The steps and any description are KEGG's general ones. This genome's genes are matched to them by orthology.
Only part of this genome's gene assignments is listed here.
Class: Metabolism > Lipid metabolism

[Phosphatidylethanolamine (PE) biosynthesis, PA => PS => PE (module M00093, complete in this genome)]
1. Phosphatidate => CDP-diacylglycerol. Reaction R01799.
2. CDP-diacylglycerol => Phosphatidylserine. CDP-diacylglycerol + L-Serine <=> CMP + Phosphatidylserine (R01800, EC 2.7.8.8). Catalysed by CDP-diacylglycerol---serine O-phosphatidyltransferase: pssA (PO771_16525), pssA (PO771_18770).
3. Phosphatidylserine => Phosphatidylethanolamine. Phosphatidylserine <=> Phosphatidylethanolamine + CO2 (R02055, EC 4.1.1.65). Catalysed by phosphatidylserine decarboxylase: asd (PO771_15315).

[Further reactions]
  1,2-Diacyl-sn-glycerol => Phosphatidate. ATP + 1,2-Diacyl-sn-glycerol <=> ADP + Phosphatidate (R02240, EC 2.7.1.107). Catalysed by diacylglycerol kinase (ATP): PO771_05075.
  sn-Glycerol 1-phosphate => Heptaprenylglyceryl phosphate. sn-Glycerol 1-phosphate + all-trans-Heptaprenyl diphosphate <=> Heptaprenylglyceryl phosphate + Diphosphate (R12699, EC 2.5.1.-). Catalysed by heptaprenylglyceryl phosphate synthase: PO771_16960.
  sn-Glycerol 3-phosphate => 1-Acyl-sn-glycerol 3-phosphate. Acyl phosphate + sn-Glycerol 3-phosphate <=> 1-Acyl-sn-glycerol 3-phosphate + Orthophosphate (R12241, EC 2.3.1.275). Catalysed by acyl phosphate:glycerol-3-phosphate acyltransferase: plsY (PO771_12680).
  CDP-diacylglycerol => Phosphatidylglycerophosphate. CDP-diacylglycerol + sn-Glycerol 3-phosphate <=> CMP + Phosphatidylglycerophosphate (R01801, EC 2.7.8.5). Catalysed by CDP-diacylglycerol---glycerol-3-phosphate 3-phosphatidyltransferase: pgsA (PO771_12285).
  Phosphatidylglycerol => Cardiolipin. 2 Phosphatidylglycerol <=> Cardiolipin + Glycerol (R07390, EC 2.7.8.-). Catalysed by cardiolipin synthase A/B: cls (PO771_02465).

[Modules complete in this genome]
  Phosphatidylethanolamine (PE) biosynthesis, PA => PS => PE (M00093)
